Photosynthesis > photophosphorylation > ATP synthase complex > membrane CF0 subcomplex > subunit b
Lonicera japonica, MapMan bin assignment (PLAZA 5.0)

Identifier: 1.1.9.1.2
Parent bin: Photosynthesis > photophosphorylation > ATP synthase complex > membrane CF0 subcomplex

Genes assigned to this bin (2):
- Lj2C1239T52
- Lj2C1238T11
